# Carbohydrate metabolism > sucrose metabolism > translocation

Organism: Sequoiadendron giganteum
Source: MapMan bin assignment (PLAZA 5.0)

Carbohydrate metabolism > sucrose metabolism > translocation > sucrose transporter (1):
SEGI_18441

Identifier: 3.1.3
Parent bin: Carbohydrate metabolism > sucrose metabolism
Child terms with annotated genes: Carbohydrate metabolism > sucrose metabolism > translocation > sucrose transporter (1)
